Organism: Aspergillus nidulans FGSC A4. Proteins placed by automatic annotation (unreviewed entries).

Sub-pathway: D-glucuronate from myo-inositol
Step 1 of 1: inositol oxygenase (EC 1.13.99.1). Genes: ANIA_05985 (C8V3A9)
  myo-inositol + O2 = D-glucuronate + H2O + H(+) [RHEA:23696]

Pathway: myo-inositol degradation into D-glucuronate (polyol metabolism) in Aspergillus nidulans FGSC A4.
